# RNA degradation - Actinoalloteichus fjordicus
KEGG pathway acad03018
Organism: Actinoalloteichus fjordicus (Prokaryotes > Bacteria > Actinomycetota > Actinoalloteichus)
Genes are placed on KEGG's reference pathway by orthology. The organism may not use every step.
Class: Genetic Information Processing > Folding, sorting and degradation

Genes
  UA74_08180: ribonuclease, Rne/Rng family [K08300; EC 3.1.26.12]
  UA74_03730: phosphopyruvate hydratase [K01689; EC 4.2.1.11]
  UA74_09400: polyribonucleotide nucleotidyltransferase [K00962; EC 2.7.7.8]
  UA74_08230: ATP-dependent DNA helicase, RecQ family [K03654; EC 5.6.2.4]
  UA74_10535: ATP-dependent DNA helicase RecQ [K03654; EC 5.6.2.4]
  UA74_06985: transcription termination factor Rho [K03628]
  UA74_09495: putative hydrolase of the metallo-beta-lactamase superfamily [K12574; EC 3.1.-.-]
  UA74_29710: chaperone protein DnaK [K04043]
  UA74_27910: chaperonin GroL [K04077; EC 5.6.1.7]
  UA74_28550: chaperonin GroL [K04077; EC 5.6.1.7]
  UA74_25825: polyphosphate kinase 1 [K00937; EC 2.7.4.1]
  UA74_30215: tRNA adenylyltransferase [K00974; EC 2.7.7.72, 3.1.3.-, 3.1.4.-]
